# Dioxin degradation - Staphylococcus devriesei
KEGG pathway sdev00621
Organism: Staphylococcus devriesei (Prokaryotes > Bacteria > Bacilli > Staphylococcus)
The steps and any description are KEGG's general ones. This genome's genes are matched to them by orthology.
Class: Metabolism > Xenobiotics biodegradation and metabolism

[Reactions]
  2-Hydroxy-2,4-pentadienoate => 4-Hydroxy-2-oxopentanoate. 2-Hydroxy-2,4-pentadienoate + H2O <=> 4-Hydroxy-2-oxopentanoate (R02601, EC 4.2.1.80). Catalysed by 2-keto-4-pentenoate hydratase: Q2T90_07315.
  2-Hydroxymuconate <=> gamma-Oxalocrotonate (R03966, EC 5.3.2.6). Catalysed by 4-oxalocrotonate tautomerase: Q2T90_00180.
